Organism: Thermoleophilum album. Proteins placed by automatic annotation (unreviewed entries).

Sub-pathway: CoA from (R)-pantothenate
Step 1 of 5: pantothenate kinase (EC 2.7.1.33). Genes: coaX (SAMN02745716_1076, A0A1H6FRM3)
  (R)-pantothenate + ATP = (R)-4'-phosphopantothenate + ADP + H(+) [RHEA:16373]
Step 3 of 5: phosphopantothenoylcysteine decarboxylase (EC 4.1.1.36); phosphopantothenate--cysteine ligase (CTP) (EC 6.3.2.5). Genes: coaBC (SAMN02745716_1599, A0A1H6FVZ2)
  N-[(R)-4-phosphopantothenoyl]-L-cysteine + H(+) = (R)-4'-phosphopantetheine + CO2 [RHEA:16793]
  (R)-4'-phosphopantothenate + L-cysteine + CTP = N-[(R)-4-phosphopantothenoyl]-L-cysteine + CMP + diphosphate + H(+) [RHEA:19397]
Step 4 of 5: pantetheine-phosphate adenylyltransferase (EC 2.7.7.3). Genes: coaD (SAMN02745716_1864, A0A1H6FXN5)
  (R)-4'-phosphopantetheine + ATP + H(+) = 3'-dephospho-CoA + diphosphate [RHEA:19801]
Step 5 of 5: dephospho-CoA kinase (EC 2.7.1.24). Genes: coaE (SAMN02745716_1463, A0A1H6FT87)
  3'-dephospho-CoA + ATP = ADP + CoA + H(+) [RHEA:18245]

Pathway: coenzyme A biosynthesis (cofactor biosynthesis) in Thermoleophilum album.
